Path2Models BMID000000141879: Insect hormone biosynthesis
Organism: Psychrobacter cryohalolentis (strain K5)
1 reaction.
The model assigns no subsystems; reactions are grouped by the KEGG pathway of their KEGG reaction, so a group may be only a fragment of its pathway. Arrows are two-way because the pipeline did not curate directions.

1. 2-trans,6-trans-farnesol:NADP+ 1-oxidoreductase, EC 1.1.1.216
   H(+) + (2E,6E)-farnesal + NADPH ⇌ (2E,6E)-farnesol + NADP(+)  (intracellular)